# Sulfoquinovose metabolism - Rhodovulum sp. P5
KEGG pathway rhc00566
Organism: Rhodovulum sp. P5 (Prokaryotes > Bacteria > Alphaproteobacteria > Rhodovulum)
Genes are placed on KEGG's reference pathway by orthology. The organism may not use every step.

## Reactions
  UDP-glucose => UDP-6-sulfoquinovose. UDP-glucose + Sulfite <=> UDP-6-sulfoquinovose + H2O (R05775, EC 3.13.1.1). Catalysed by UDP-sulfoquinovose synthase: RGUI_0249.
  (2R)-3-Sulfolactate <=> 3-Sulfopyruvate. (2R)-3-Sulfolactate + NAD+ <=> 3-Sulfopyruvate + NADH + H+ (R07136, EC 1.1.1.37). Catalysed by malate dehydrogenase: RGUI_0625.

## Other genes on the map
  RGUI_3441: Nitrilotriacetate monooxygenase component B [K28637; EC 1.5.1.42]
